Organism: Triticum urartu

Inferred computationally, by protein orthology, from the curated rice pathway; names of forms and residue numbers follow that pathway's proteins.

Steps in order:

Step 1. Anthranilate synthase
Reaction: L-Gln + chorismate → L-Glu + PYR + anthranilate
Takes place in: chloroplast
Catalysed by: anthranilate synthase, anthranilate synthase activity (EC 4.1.3.27)
Where:
  L-Gln = L-glutamine zwitterion
  chorismate = chorismic acid
  L-Glu = L-glutamate(1-)
  PYR = pyruvate
  anthranilate = anthranilic acid
  anthranilate synthase = complex of anthranilate synthase alpha subunit, Homologues of anthranilate synthase beta-subunit 1 (Os04g0463500)
  anthranilate synthase alpha subunit = any of LOC125552229, LOC125511260
  Homologues of anthranilate synthase beta-subunit 1 (Os04g0463500) = any of LOC125538607, TuG1812G0300000436.01
Followed by: step 2

Step 2. Anthranilate phosphoribosyltransferase
Reaction: PRPP + anthranilate → N-(5'-phosphoribosyl)-anthranilate + PPi
Takes place in: chloroplast
Catalysed by: anthranilate phosphoribosyltransferase, anthranilate phosphoribosyltransferase activity (EC 2.4.2.18)
Where:
  PRPP = 5-O-phosphono-alpha-D-ribofuranosyl diphosphate
  N-(5'-phosphoribosyl)-anthranilate = N-(5-phospho-beta-D-ribosyl)anthranilic acid
  anthranilate phosphoribosyltransferase = any of LOC125513220, TRP1
Followed by: step 3

Step 3. Phosphoribosylanthranilate isomerase
Reaction: N-(5'-phosphoribosyl)-anthranilate → 1-(o-carboxyphenylamino)-1'-deoxyribulose-5'-phosphate
Takes place in: chloroplast
Catalysed by: LOC125522953, phosphoribosylanthranilate isomerase activity (EC 5.3.1.24)
Where:
  1-(o-carboxyphenylamino)-1'-deoxyribulose-5'-phosphate = 1-(2-carboxyphenylamino)-1-deoxy-D-ribulose 5-phosphate
Followed by: step 4

Step 4. indole-3-glycerol-phosphate synthase
Reaction: 1-(o-carboxyphenylamino)-1'-deoxyribulose-5'-phosphate → CO2 + H2O + indole-3-glycerol-phosphate
Takes place in: chloroplast
Catalysed by: LOC125555978, indole-3-glycerol-phosphate synthase activity (EC 4.1.1.48)
Where:
  indole-3-glycerol-phosphate = 1-C-(indol-3-yl)glycerol 3-phosphate
Followed by: step 5

Step 5. Indole-3-glycerol-phosphate lyase
Reaction: indole-3-glycerol-phosphate → D-glyceraldehyde-3-phosphate + indole
Takes place in: chloroplast
Catalysed by: tryptophan synthase, indole-3-glycerol-phosphate lyase activity (EC 4.1.2.8)
Where:
  D-glyceraldehyde-3-phosphate = glyceraldehyde 3-phosphate
  indole = 1H-indole
  tryptophan synthase = complex of tryptophan synthase alpha-subunit (Os03g0797300), tryptophan synthase beta subunit
  tryptophan synthase alpha-subunit (Os03g0797300) = any of Homologues of Tryptophan synthase alpha-subunit (Os03g0797500), LOC125531679
  Homologues of Tryptophan synthase alpha-subunit (Os03g0797500) = any of LOC125506147, LOC125506154, LOC125506153, LOC125542439, LOC125506155
  tryptophan synthase beta subunit = any of LOC125519157, TSBTYPE2
Followed by: step 6

Step 6. Tryptophan synthase
Reaction: L-Ser + indole → H2O + L-Trp
Takes place in: chloroplast
Catalysed by: tryptophan synthase, tryptophan synthase activity (EC 4.2.1.20)
Where:
  L-Ser = L-serine zwitterion
  L-Trp = L-tryptophan zwitterion

Members (16): LOC125506147, LOC125506153, LOC125506154, LOC125506155, LOC125511260, LOC125513220, LOC125519157, LOC125522953, LOC125531679, LOC125538607, LOC125542439, LOC125552229, LOC125555978, TRP1, TSBTYPE2, TuG1812G0300000436.01

Name of the pathway: Tryptophan biosynthesis
Plant Reactome R-TUR-1119494; GO: L-tryptophan biosynthetic process (GO:0000162)

Part of: Amino acid biosynthesis